# Chloroalkane and chloroalkene degradation - Burkholderia glumae BGR1
KEGG pathway bgl00625
Organism: Burkholderia glumae BGR1 (Prokaryotes > Bacteria > Betaproteobacteria > Burkholderia)
Genes are placed on KEGG's reference pathway by orthology. The organism may not use every step.
Class: Metabolism > Xenobiotics biodegradation and metabolism

## Reactions
* Formaldehyde => Formate. Formaldehyde + NAD+ + H2O <=> Formate + NADH + H+ (R00604, EC 1.2.1.46). Catalysed by glutathione-independent formaldehyde dehydrogenase: bglu_1g15080, bglu_2g05800.
* Chloroacetaldehyde => Chloroacetic acid. Chloroacetaldehyde + NAD+ + H2O <=> Chloroacetic acid + NADH + H+ (R05286, EC 1.2.1.3). Catalysed by aldehyde dehydrogenase (NAD+): bglu_1g27880, bglu_2g09460, bglu_2g10450, bglu_2g18960.
* Chloroacetic acid => Glycolate. Chloroacetic acid + H2O <=> Glycolate + Hydrochloric acid (R05287, EC 3.8.1.2, 3.8.1.3). Catalysed by 2-haloacid dehalogenase: bglu_1g12400, bglu_2g10340, bglu_2p0930; haloacetate dehalogenase: bglu_1g32620.
* trans-3-Chloro-2-propene-1-ol => trans-3-Chloroallyl aldehyde. trans-3-Chloro-2-propene-1-ol + NAD+ <=> trans-3-Chloroallyl aldehyde + NADH + H+ (R05233, EC 1.1.1.1). Catalysed by S-(hydroxymethyl)glutathione dehydrogenase / alcohol dehydrogenase: bglu_1g29580; alcohol dehydrogenase, propanol-preferring: bglu_2g14520, bglu_2g20380, bglu_2g20480; alcohol dehydrogenase: bglu_2g07050.
* trans-3-Chloroallyl aldehyde => trans-3-Chloroacrylic acid. trans-3-Chloroallyl aldehyde + H2O <=> trans-3-Chloroacrylic acid + 2 H+ (R05237, EC 1.2.1.3). Catalysed by aldehyde dehydrogenase (NAD+): bglu_1g27880, bglu_2g09460, bglu_2g10450, bglu_2g18960.
* cis-3-Chloro-2-propene-1-ol => cis-3-Chloroallyl aldehyde. cis-3-Chloro-2-propene-1-ol + NAD+ <=> cis-3-Chloroallyl aldehyde + NADH + H+ (R05234, EC 1.1.1.1). Catalysed by S-(hydroxymethyl)glutathione dehydrogenase / alcohol dehydrogenase: bglu_1g29580; alcohol dehydrogenase, propanol-preferring: bglu_2g14520, bglu_2g20380, bglu_2g20480; alcohol dehydrogenase: bglu_2g07050.
* cis-3-Chloroallyl aldehyde => cis-3-Chloroacrylic acid. cis-3-Chloroallyl aldehyde + H2O <=> cis-3-Chloroacrylic acid + 2 H+ (R05238, EC 1.2.1.3). Catalysed by aldehyde dehydrogenase (NAD+): bglu_1g27880, bglu_2g09460, bglu_2g10450, bglu_2g18960.
